3-deoxy-D-manno-octulosonate biosynthesis in Massilia psychrophila

Class: Carbohydrate biosynthesis. Proteins placed by automatic annotation (unreviewed entries).

Sub-pathway: 3-deoxy-D-manno-octulosonate from D-ribulose 5-phosphate
Step 2 of 3: 3-deoxy-8-phosphooctulonate synthase (EC 2.5.1.55). Genes: kdsA (CR103_11040, A0A2G8T176)
  D-arabinose 5-phosphate + phosphoenolpyruvate + H2O = 3-deoxy-alpha-D-manno-2-octulosonate-8-phosphate + phosphate [RHEA:14053]
